Organism: Actinotalea fermentans. Proteins placed by automatic annotation (unreviewed entries).

Sub-pathway: 5-phospho-alpha-D-ribose 1-diphosphate from D-ribose 5-phosphate (route I)
Step 1 of 1: ribose-phosphate diphosphokinase (EC 2.7.6.1). Genes: prs (AFE02nite_14660, A0A511YX19)
  D-ribose 5-phosphate + ATP = 5-phospho-alpha-D-ribose 1-diphosphate + AMP + H(+) [RHEA:15609]

Pathway: 5-phospho-alpha-D-ribose 1-diphosphate biosynthesis (metabolic intermediate biosynthesis) in Actinotalea fermentans.
